Protein modification > lipidation > glycophosphatidylinositol (GPI) anchor addition > GPI pre-assembly > mannosyltransferase-II (PIG-V)
Asparagus officinalis, MapMan bin assignment (PLAZA 5.0)

Identifier: 18.3.4.1.4
Parent bin: Protein modification > lipidation > glycophosphatidylinositol (GPI) anchor addition > GPI pre-assembly

Genes assigned to this bin (3):
- evm.TU.AsparagusV1_03.1291.V1.1
- evm.TU.AsparagusV1_05.1043.V1.1
- evm.TU.AsparagusV1_Unassigned.382.V1.1
